Organism: Rubrivivax gelatinosus IL144. Proteins placed by automatic annotation (unreviewed entries).

Sub-pathway: protein N(6)-(lipoyl)lysine from octanoyl-[acyl-carrier-protein]
Step 1 of 2: lipoyl(octanoyl) transferase (EC 2.3.1.181). Genes: lipB (RGE_44070, I0HXK6)
  octanoyl-[ACP] + L-lysyl-[protein] = N(6)-octanoyl-L-lysyl-[protein] + holo-[ACP] + H(+) [RHEA:17665]
Step 2 of 2: lipoyl synthase (EC 2.8.1.8). Genes: lipA (RGE_44060, I0HXK5)
  [[Fe-S] cluster scaffold protein carrying a second [4Fe-4S](2+) cluster] + N(6)-octanoyl-L-lysyl-[protein] + 2 oxidized [2Fe-2S]-[ferredoxin] + 2 S-adenosyl-L-methionine + 4 H(+) = [[Fe-S] cluster scaffold protein] + N(6)-[(R)-dihydrolipoyl]-L-lysyl-[protein] + 4 Fe(3+) + 2 hydrogen sulfide + 2 5'-deoxyadenosine + 2 L-methionine + 2 reduced [2Fe-2S]-[ferredoxin] [RHEA:16585]

Pathway: protein lipoylation via endogenous pathway (protein modification) in Rubrivivax gelatinosus IL144.
